# Amino sugar and nucleotide sugar metabolism - Apis florea (little honeybee)
KEGG pathway aflr00520
Organism: Apis florea (little honeybee) (Eukaryotes > Animals > Insects > Hymenoptera)
The steps and any description are KEGG's general ones. This genome's genes are matched to them by orthology.
Class: Metabolism > Glycan biosynthesis and metabolism

## UDP-GlcNAc biosynthesis, eukaryotes, Fru-6P => UDP-GlcNAc (module M00892, complete in this genome)
1. D-Fructose 6-phosphate => D-Glucosamine 6-phosphate. L-Glutamine + D-Fructose 6-phosphate <=> L-Glutamate + D-Glucosamine 6-phosphate (R00768, EC 2.6.1.16). Catalysed by glutamine---fructose-6-phosphate transaminase (isomerizing): Gfat2 (100869490).
2. D-Glucosamine 6-phosphate => N-Acetyl-D-glucosamine 6-phosphate. Acetyl-CoA + D-Glucosamine 6-phosphate <=> CoA + N-Acetyl-D-glucosamine 6-phosphate (R02058, EC 2.3.1.4). Catalysed by glucosamine-phosphate N-acetyltransferase: Gnpnat (100871665).
3. N-Acetyl-D-glucosamine 6-phosphate <=> N-Acetyl-alpha-D-glucosamine 1-phosphate (R08193, EC 5.4.2.3). Catalysed by phosphoacetylglucosamine mutase: nst (100871493).
4. N-Acetyl-alpha-D-glucosamine 1-phosphate => UDP-N-acetyl-alpha-D-glucosamine. UTP + N-Acetyl-alpha-D-glucosamine 1-phosphate <=> Diphosphate + UDP-N-acetyl-alpha-D-glucosamine (R00416, EC 2.7.7.23). Catalysed by UDP-N-acetylglucosamine/UDP-N-acetylgalactosamine diphosphorylase: mmy (100864871).

## UDP-Glc biosynthesis, Glc => UDP-Glc (module M00549, complete in this genome)
1. alpha-D-Glucose => alpha-D-Glucose 6-phosphate. ATP + alpha-D-Glucose <=> ADP + alpha-D-Glucose 6-phosphate (R01786, EC 2.7.1.1). Catalysed by hexokinase: Hex-A (100864724), 116413876.
2. alpha-D-Glucose 6-phosphate <=> D-Glucose 1-phosphate. D-Glucose 1-phosphate <=> alpha-D-Glucose 6-phosphate (R00959, EC 5.4.2.2). Catalysed by phosphoglucomutase: Pgm1 (100868133); phosphoglucomutase / phosphopentomutase: Pgm2a (100868224).
3. D-Glucose 1-phosphate <=> UDP-glucose. UTP + D-Glucose 1-phosphate <=> Diphosphate + UDP-glucose (R00289, EC 2.7.7.9). Catalysed by UTP--glucose-1-phosphate uridylyltransferase: UGP (100870024).

## GDP-Man biosynthesis, Man => GDP-Man (module M01015, complete in this genome)
1. D-Mannose => D-Mannose 6-phosphate. ATP + D-Mannose <=> ADP + D-Mannose 6-phosphate (R01326, EC 2.7.1.1). Catalysed by hexokinase: Hex-A, 116413876.
2. D-Mannose 6-phosphate <=> D-Mannose 1-phosphate (R01818, EC 5.4.2.8). Catalysed by phosphomannomutase: Pmm2 (100868304).
3. D-Mannose 1-phosphate <=> GDP-mannose. GTP + D-Mannose 1-phosphate <=> Diphosphate + GDP-mannose (R00885, EC 2.7.7.13). Catalysed by mannose-1-phosphate guanylyltransferase: Gmppa (100864295), Gmppb (100864633).

## UDP-Gal biosynthesis, Gal => UDP-Gal (module M00554, complete in this genome)
1. alpha-D-Galactose => alpha-D-Galactose 1-phosphate. ATP + alpha-D-Galactose <=> ADP + alpha-D-Galactose 1-phosphate (R01092, EC 2.7.1.6). Catalysed by galactokinase: 100866648, 105736635.
2. alpha-D-Galactose 1-phosphate <=> UDP-alpha-D-galactose. UDP-glucose + alpha-D-Galactose 1-phosphate <=> D-Glucose 1-phosphate + UDP-alpha-D-galactose (R00955, EC 2.7.7.12). Catalysed by UDPglucose--hexose-1-phosphate uridylyltransferase: 100865961.

## UDP-Xyl/L-Ara biosynthesis, UDP-Glc => UDP-Xyl => UDP-L-Ala (module M00997, partly present)
1. UDP-glucose => UDP-glucuronate. UDP-glucose + H2O + 2 NAD+ <=> UDP-glucuronate + 2 NADH + 2 H+ (R00286, EC 1.1.1.22). Catalysed by UDPglucose 6-dehydrogenase: sgl (100867041).
2. UDP-glucuronate => UDP-D-xylose. UDP-glucuronate <=> UDP-D-xylose + CO2 (R01384, EC 4.1.1.35). Catalysed by UDP-glucuronate decarboxylase: Uxs (100868233).
3. UDP-D-xylose <=> UDP-L-arabinose. Reaction R01473. No gene is listed for this step.

## Further reactions
N-Acetyl-alpha-D-galactosamine 1-phosphate <=> UDP-N-acetyl-D-galactosamine. UTP + N-Acetyl-alpha-D-galactosamine 1-phosphate <=> Diphosphate + UDP-N-acetyl-D-galactosamine (R10183, EC 2.7.7.83). Catalysed by UDP-N-acetylglucosamine/UDP-N-acetylgalactosamine diphosphorylase: mmy.
N-Acetyl-D-glucosamine => N-Acetyl-D-glucosamine 6-phosphate. ATP + N-Acetyl-D-glucosamine <=> ADP + N-Acetyl-D-glucosamine 6-phosphate (R01201, EC 2.7.1.59). Catalysed by N-acetylglucosamine kinase: Nagk (100872067).
D-Fructose 6-phosphate <=> D-Mannose 6-phosphate. D-Mannose 6-phosphate <=> D-Fructose 6-phosphate (R00772, EC 5.3.1.8). Catalysed by mannose-6-phosphate isomerase: Mpi (100864840).
UDP-glucose <=> UDP-alpha-D-galactose (R00291, EC 5.1.3.2). Catalysed by UDP-glucose 4-epimerase: LOC100865089 (100865089), Gale (100872442).
D-Glucosamine 6-phosphate => D-Fructose 6-phosphate. D-Glucosamine 6-phosphate + H2O <=> D-Fructose 6-phosphate + Ammonia (R00765, EC 3.5.99.6). Catalysed by glucosamine-6-phosphate deaminase: Oscillin (100870772).
UDP-N-acetyl-alpha-D-glucosamine => Chitin. UDP-N-acetyl-alpha-D-glucosamine + Chitin <=> UDP + Chitin (R02335, EC 2.4.1.16). Catalysed by chitin synthase: kkv (100868062).
Chitin => N-Acetyl-D-glucosamine. Chitin + H2O <=> N-Acetyl-D-glucosamine + Chitin (R01206, EC 3.2.1.14). Catalysed by chitinase: 100864276, 100866847, 100868470, Cht7 (100868706), 100869967, 100870870, 105735221.
N-Acetyl-D-glucosamine 6-phosphate => D-Glucosamine 6-phosphate. N-Acetyl-D-glucosamine 6-phosphate + H2O <=> D-Glucosamine 6-phosphate + Acetate (R02059, EC 3.5.1.25). Catalysed by N-acetylglucosamine-6-phosphate deacetylase: 100866927.
D-Glucosamine => D-Glucosamine 6-phosphate. ATP + D-Glucosamine <=> ADP + D-Glucosamine 6-phosphate (R01961, EC 2.7.1.1). Catalysed by hexokinase: Hex-A, 116413876.
Chitin => Chitobiose. Chitin + H2O <=> Chitobiose + Chitin (R02334, EC 3.2.1.14). Catalysed by chitinase: 100864276, 100866847, 100868470, Cht7, 100869967, 100870870, 105735221.
Chitobiose => N-Acetyl-D-glucosamine. Chitobiose + H2O <=> 2 N-Acetyl-D-glucosamine (R00022, EC 3.2.1.52). Catalysed by hexosaminidase: Hexo1 (100868237), 100872279.
alpha-D-Glucose 6-phosphate <=> beta-D-Fructose 6-phosphate (R02740, EC 5.3.1.9). Catalysed by glucose-6-phosphate isomerase: Pgi (100872835).
alpha-D-Glucose 6-phosphate <=> D-Fructose 6-phosphate (R13199, EC 5.3.1.9). Catalysed by glucose-6-phosphate isomerase: Pgi.
D-Fructose => D-Fructose 6-phosphate. ATP + D-Fructose <=> ADP + D-Fructose 6-phosphate (R00760, EC 2.7.1.1). Catalysed by hexokinase: Hex-A, 116413876.
N-Acetyl-D-galactosamine => N-Acetyl-alpha-D-galactosamine 1-phosphate. N-Acetyl-D-galactosamine + ATP <=> N-Acetyl-alpha-D-galactosamine 1-phosphate + ADP (R08967, EC 2.7.1.157). Catalysed by N-acetylgalactosamine kinase: Galk (100866356).

## Modules complete in this genome
UDP-Glc biosynthesis, Glc => UDP-Glc (M00549)
UDP-Gal biosynthesis, Gal => UDP-Gal (M00554)
UDP-GlcNAc biosynthesis, eukaryotes, Fru-6P => UDP-GlcNAc (M00892)
UDP-GlcNAc biosynthesis, GlcNAc => UDP-GlcNAc (M01003)
GDP-Man biosynthesis, Man => GDP-Man (M01015)
GDP-Man biosynthesis, Fru-6P => GDP-Man (M01000)
